Organism: Arabidopsis thaliana. PlantSEED functional roles with their genes and reactions.

Cytochrome c oxidase polypeptide I (EC 1.9.3.1) [mitochondria to mitochondria immem]
  genes: cox1 (ATMG01360)
  O2 [inside] + 4 H+ [inside] + 4 Cytochrome c2+ [inside] <=> 2 H2O [inside] + 4 H+ [outside] + 4 Cytochrome c3+ [inside]
Cytochrome c oxidase polypeptide II (EC 1.9.3.1) [mitochondria to mitochondria immem]
  genes: AT2G07695, cox2 (ATMG00160), ATMG01280
  O2 [inside] + 4 H+ [inside] + 4 Cytochrome c2+ [inside] <=> 2 H2O [inside] + 4 H+ [outside] + 4 Cytochrome c3+ [inside]
Cytochrome c oxidase polypeptide III (EC 1.9.3.1) [mitochondria to mitochondria immem]
  genes: ATMG00730, AT2G07687
  O2 [inside] + 4 H+ [inside] + 4 Cytochrome c2+ [inside] <=> 2 H2O [inside] + 4 H+ [outside] + 4 Cytochrome c3+ [inside]
Cytochrome c oxidase subunit 5a [mitochondria to mitochondria immem]
  genes: none assigned
  O2 [inside] + 4 H+ [inside] + 4 Cytochrome c2+ [inside] <=> 2 H2O [inside] + 4 H+ [outside] + 4 Cytochrome c3+ [inside]
Cytochrome c oxidase subunit 5b [mitochondria to mitochondria immem]
  genes: AT3G15640, AT1G80230
  O2 [inside] + 4 H+ [inside] + 4 Cytochrome c2+ [inside] <=> 2 H2O [inside] + 4 H+ [outside] + 4 Cytochrome c3+ [inside]
Cytochrome c oxidase subunit 6a [mitochondria to mitochondria immem]
  genes: AT4G37830
  O2 [inside] + 4 H+ [inside] + 4 Cytochrome c2+ [inside] <=> 2 H2O [inside] + 4 H+ [outside] + 4 Cytochrome c3+ [inside]
Cytochrome c oxidase subunit 6b [mitochondria to mitochondria immem]
  genes: AT4G28060, COX6B (AT1G22450)
  O2 [inside] + 4 H+ [inside] + 4 Cytochrome c2+ [inside] <=> 2 H2O [inside] + 4 H+ [outside] + 4 Cytochrome c3+ [inside]
Cytochrome c oxidase, subunit IV (EC 1.9.3.1) [mitochondria to mitochondria immem]
  genes: none assigned
  O2 [inside] + 4 H+ [inside] + 4 Cytochrome c2+ [inside] <=> 2 H2O [inside] + 4 H+ [outside] + 4 Cytochrome c3+ [inside]
Putative cytochrome c oxidase subunit 5c [mitochondria to mitochondria immem]
  genes: AT5G61310, AT5G40382, AT2G47380
  O2 [inside] + 4 H+ [inside] + 4 Cytochrome c2+ [inside] <=> 2 H2O [inside] + 4 H+ [outside] + 4 Cytochrome c3+ [inside]

PlantSEED subsystem: Respiratory complex IV (terminal cytochrome c oxidase).
Class: Energy